IMP biosynthesis via salvage pathway in Flavobacterium cutihirudinis

Class: Purine metabolism. Proteins placed by automatic annotation (unreviewed entries).

Sub-pathway: IMP from hypoxanthine
Step 1 of 1: hypoxanthine phosphoribosyltransferase (EC 2.4.2.8). Genes: BD847_3971 (A0A3D9FKH6)
  GMP + diphosphate = guanine + 5-phospho-alpha-D-ribose 1-diphosphate [RHEA:25424]
  IMP + diphosphate = hypoxanthine + 5-phospho-alpha-D-ribose 1-diphosphate [RHEA:17973]
